# Lysine biosynthesis - Bacteriovorax sp. As-1
KEGG pathway bavx00300
Organism: Bacteriovorax sp. As-1
Genes are placed on KEGG's reference pathway by orthology. The organism may not use every step.
Only part of this genome's gene assignments is listed here.
Class: Metabolism > Amino acid metabolism

## Reactions
* LL-2,6-Diaminoheptanedioate <=> meso-2,6-Diaminoheptanedioate (R02735, EC 5.1.1.7). Catalysed by diaminopimelate epimerase: dapF (ACN20O_06195).
